Glyoxylate and dicarboxylate metabolism - Borrelia sp. HM
KEGG pathway boq00630
Organism: Borrelia sp. HM (Prokaryotes > Bacteria > Spirochaetota > Borrelia)
Genes are placed on KEGG's reference pathway by orthology. The organism may not use every step.
Class: Metabolism > Carbohydrate metabolism

[Reactions]
* Acetyl-CoA => Acetoacetyl-CoA. 2 Acetyl-CoA <=> CoA + Acetoacetyl-CoA (R00238, EC 2.3.1.9). Catalysed by acetyl-CoA C-acetyltransferase: BKFM_00114.
* 2-Phosphoglycolate => Glycolate. 2-Phosphoglycolate + H2O <=> Glycolate + Orthophosphate (R01334, EC 3.1.3.18). Catalysed by phosphoglycolate phosphatase: gph (BKFM_00675).
* Glycine => L-Serine. 5,10-Methylenetetrahydrofolate + Glycine + H2O <=> Tetrahydrofolate + L-Serine (R00945, EC 2.1.2.1). Catalysed by glycine hydroxymethyltransferase: glyA (BKFM_00596).
